MapMan bin: Phytohormone action > jasmonic acid > conjugation and degradation > SAM-dependent carboxyl methyltransferase
Species: Olea europaea
Database: MapMan bin assignment (PLAZA 5.0)
Identifier: 11.7.3.1
Parent bin: Phytohormone action > jasmonic acid > conjugation and degradation

Genes assigned to this bin (2):
- Oeu007377.1
- Oeu007381.1
